DNA replication in Caballeronia terrestris

Class: Genetic information processing. Proteins placed by automatic annotation (unreviewed entries).

Member: ribonucleoside-diphosphate reductase (EC 1.17.4.1). Genes: AWB67_00607 (A0A158FGI6), AWB67_00604 (A0A158FH41)
  a 2'-deoxyribonucleoside 5'-diphosphate + [thioredoxin]-disulfide + H2O = a ribonucleoside 5'-diphosphate + [thioredoxin]-dithiol [RHEA:23252]
